Citrate cycle (TCA cycle) in Trichuris muris
Subsystem of Trichuris-muris-Bay-2023-iTMU798 (StochasticBiology/MROs), a genome-scale metabolic model of Trichuris muris. It holds 4 reactions and 2 genes.
The model file names no subsystems; reactions are grouped by the subsystem or pathway that their identifiers have in BiGG, VMH, KEGG or MetaCyc, so a group may be only a fragment of its pathway.

1. RHEA:10228, EC 4.2.1.3
   citrate <-> H2O + cis-aconitate  (mitochondria)
   Genes: TMUE_0000000356 or TMUE_2000007998

2. RHEA:22144, EC 4.2.1.3
   H2O + cis-aconitate <-> isocitrate  (mitochondria)
   Genes: TMUE_0000000356 or TMUE_2000007998

3. RHEA:10228, EC 4.2.1.3
   citrate <-> H2O + cis-aconitate  (cytosol)
   Genes: TMUE_0000000356 or TMUE_2000007998

4. RHEA:22144, EC 4.2.1.3
   H2O + cis-aconitate <-> isocitrate  (cytosol)
   Genes: TMUE_0000000356 or TMUE_2000007998

Genes: TMUE_0000000356, TMUE_2000007998